MapMan bin: RNA biosynthesis > RNA polymerase II-dependent transcription > transcription co-activation > MEDIATOR complex > middle module > component MED21
Species: Malus domestica
Database: MapMan bin assignment (PLAZA 5.0)
Identifier: 15.3.4.4.2.5
Parent bin: RNA biosynthesis > RNA polymerase II-dependent transcription > transcription co-activation > MEDIATOR complex > middle module

Genes assigned to this bin (2):
- MD13G1144100
- MD10G1319700
